Il16
Organism: Mus musculus (translated from human by orthology)
Identifier: O54824
Protein name: Pro-interleukin-16

Regulation collected from pathway and interaction resources:
Cdk1 (Cyclin-dependent kinase 1) acts on Il16 [HPRD, HPRD-phos, InnateDB, NetworKIN, PhosphoPoint, PhosphoSite, iPTMnet; PMID 12450396, 17570479]
Cd9 (CD9 antigen) inhibits Il16 [InnateDB, Wang; PMID 16144798]
Csnk2a1 (Casein kinase II subunit alpha) activates Il16 [HPRD, HPRD-phos, InnateDB, PhosphoPoint, PhosphoSite, SIGNOR, iPTMnet; PMID 12450396]
Csnk2a2 (Casein kinase II subunit alpha') activates Il16 [HPRD, HPRD-phos, PhosphoPoint, PhosphoSite, SIGNOR, iPTMnet; PMID 12450396]
Mapk1 (Mitogen-activated protein kinase 1) activates Il16 [PhosphoNetworks, PhosphoSite, SIGNOR, iPTMnet, phosphoELM; PMID 14768064]
Mapk3 (Mitogen-activated protein kinase 3) activates Il16 [PhosphoNetworks, PhosphoSite, SIGNOR, iPTMnet, phosphoELM; PMID 14768064]
Signalling regulators without a cited paper, each activates Il16: Ifna1, Ifna11, Ifna12, Ifna13, Ifna14, Ifna15, Ifna16, Ifna2, Ifna4, Ifna5, Ifna6, Ifna7, Ifna9, Ifnab [Wang]
Ar (Androgen receptor) regulates transcription of Il16 [HTRIdb; PMID 20610535]
Foxp3 (Forkhead box protein P3) regulates transcription of Il16 [HTRIdb; PMID 20554955]
Gabpa (GA-binding protein alpha chain) induces transcription of Il16 [CytReg, ExTRI; PMID 9990060]
Phosphorylation at Ser42 by Csnk2a2 [HPRD, KEA; PMID 12450396]; Csnk2a1 [HPRD, KEA; PMID 12450396]
Phosphorylation at Ser146 by Mapk3 [KEA, phosphoELM; PMID 14768064]; Mapk1 [KEA, phosphoELM; PMID 14768064]
Phosphorylation at Ser740 by Csnk2a2 [SIGNOR; PMID 12450396]; Csnk2a1 [SIGNOR; PMID 12450396]
Phosphorylation at Ser839 by Mapk3 [PhosphoSite, SIGNOR, phosphoELM; PMID 14768064]; Mapk1 [PhosphoSite, SIGNOR, phosphoELM; PMID 14768064]
Phosphorylation at Ser845 by Mapk3 [PhosphoSite, SIGNOR, phosphoELM; PMID 14768064]; Mapk1 [PhosphoSite, SIGNOR, phosphoELM; PMID 14768064]
Binding partners, no direction known: Dmrtb1 [HPRD, InnateDB, SPIKE; PMID 16189514, 16713569]; Efemp2 [HPRD, InnateDB, SPIKE; PMID 16189514, 16713569]; Gabpb1 [HINT, InnateDB; PMID 18097041]; Il16 [BioGRID, HINT, HPRD, InnateDB; PMID 7910967, 12923170, 36949045]; Ppp1r12a [HPRD, InnateDB; PMID 12923170]; Ppp1r12b [HPRD, InnateDB, Lit-BM-17, SPIKE; PMID 12923170, 16189514]; Ppp1r12c [HPRD, InnateDB, Lit-BM-17, SPIKE; PMID 12923170, 16189514]; Ushbp1 [HPRD, InnateDB, SPIKE; PMID 16189514, 16713569]; Znrd2 [HPRD, InnateDB, SPIKE; PMID 16189514]